L-kynurenine degradation in Pedobacter soli

Class: Amino-acid degradation. Proteins placed by automatic annotation (unreviewed entries).

Sub-pathway: L-alanine and anthranilate from L-kynurenine
Step 1 of 1: kynureninase (EC 3.7.1.3). Genes: kynU (SAMN04488024_10812, A0A1G6XRS7)
  3-hydroxy-L-kynurenine + H2O = 3-hydroxyanthranilate + L-alanine + H(+) [RHEA:25143]
  L-kynurenine + H2O = anthranilate + L-alanine + H(+) [RHEA:16813]
